Pyrimidine metabolism - Halobacterium salinarum NRC-1
KEGG pathway hal00240
Organism: Halobacterium salinarum NRC-1 (Prokaryotes > Archaea > Methanobacteriota > Halobacterium)
Derived from the reference map by orthology, which does not show that the pathway is active here.
Class: Metabolism > Nucleotide metabolism

[De novo pyrimidine biosynthesis, glutamine (+ PRPP) => UMP (module M00051, complete in this genome)]
1. L-Glutamine => Carbamoyl phosphate. 2 ATP + L-Glutamine + HCO3- + H2O <=> 2 ADP + Orthophosphate + L-Glutamate + Carbamoyl phosphate (R00575, EC 6.3.5.5). Catalysed by carbamoyl-phosphate synthase large subunit: carB (VNG_1814G); carbamoyl-phosphate synthase small subunit: carA (VNG_1815G).
2. Carbamoyl phosphate => N-Carbamoyl-L-aspartate. Carbamoyl phosphate + L-Aspartate <=> Orthophosphate + N-Carbamoyl-L-aspartate (R01397, EC 2.1.3.2). Catalysed by aspartate carbamoyltransferase catalytic subunit: pyrB (VNG_6309G); aspartate carbamoyltransferase regulatory subunit: pyrI (VNG_6311G).
3. N-Carbamoyl-L-aspartate <=> (S)-Dihydroorotate. (S)-Dihydroorotate + H2O <=> N-Carbamoyl-L-aspartate (R01993, EC 3.5.2.3). Catalysed by dihydroorotase: pyrC (VNG_2533G).
4. (S)-Dihydroorotate <=> Orotate. (S)-Dihydroorotate + Quinone <=> Orotate + Hydroquinone (R01868, EC 1.3.5.2). Catalysed by dihydroorotate dehydrogenase: pyrD (VNG_2507G).
5. Orotate + 5-Phospho-alpha-D-ribose 1-diphosphate <=> Orotidine 5'-phosphate. Orotidine 5'-phosphate + Diphosphate <=> Orotate + 5-Phospho-alpha-D-ribose 1-diphosphate (R01870, EC 2.4.2.10). Catalysed by orotate phosphoribosyltransferase: pyrE2 (VNG_2118G).
6. Orotidine 5'-phosphate => UMP. Orotidine 5'-phosphate <=> UMP + CO2 (R00965, EC 4.1.1.23). Catalysed by orotidine-5'-phosphate decarboxylase: pyrF (VNG_1673G).

[Pyrimidine deoxyribonucleotide biosynthesis, UDP => dTTP (module M00938, complete in this genome)]
1. UDP => dUDP. dUDP + Thioredoxin disulfide + H2O <=> Thioredoxin + UDP (R02018, EC 1.17.4.1). Catalysed by ribonucleoside-diphosphate reductase alpha chain: nrdB2 (VNG_1644G), nrdB1 (VNG_2384G); ribonucleoside-diphosphate reductase beta chain: nrdA (VNG_2383G).
2. dUDP <=> dUTP. ATP + dUDP <=> ADP + dUTP (R02331, EC 2.7.4.6). Catalysed by nucleoside-diphosphate kinase: ndk (VNG_1160G).
3. dUTP => dUMP. dUTP + H2O <=> dUMP + Diphosphate (R02100, EC 3.6.1.23). Catalysed by dUTP diphosphatase: dcd (VNG_2570G).
4. dUMP => dTMP. 5,10-Methylenetetrahydrofolate + dUMP + NADPH + H+ <=> Tetrahydrofolate + dTMP + NADP+ (R06613, EC 2.1.1.148). Catalysed by thymidylate synthase (FAD): VNG_1325C.
5. dTMP => dTDP. ATP + dTMP <=> ADP + dTDP (R02094, EC 2.7.4.9). Catalysed by dTMP kinase: tmk (VNG_1929G).
6. dTDP <=> dTTP. ATP + dTDP <=> ADP + dTTP (R02093, EC 2.7.4.6). Catalysed by nucleoside-diphosphate kinase: ndk.

[Pyrimidine ribonucleotide biosynthesis, UMP => UDP/UTP,CDP/CTP (module M00052, complete in this genome)]
1. UMP <=> UDP. ATP + UMP <=> ADP + UDP (R00158, EC 2.7.4.22). Catalysed by uridylate kinase: VNG_2015C.
2. UDP <=> UTP. ATP + UDP <=> ADP + UTP (R00156, EC 2.7.4.6). Catalysed by nucleoside-diphosphate kinase: ndk.
3. UTP => CTP. ATP + UTP + Ammonia <=> ADP + Orthophosphate + CTP (R00571, EC 6.3.4.2). Catalysed by CTP synthase: pyrG (VNG_1830G). Alternatively: ATP + UTP + L-Glutamine + H2O <=> ADP + Orthophosphate + CTP + L-Glutamate (R00573, EC 6.3.4.2). Catalysed by CTP synthase: pyrG.
4. CTP <=> CDP. ATP + CDP <=> ADP + CTP (R00570, EC 2.7.4.6). Catalysed by nucleoside-diphosphate kinase: ndk.

[Deoxyribonucleotide biosynthesis, ADP/GDP/CDP/UDP => dATP/dGTP/dCTP/dUTP (module M00053, complete in this genome)]
1. ADP => dADP. dADP + Thioredoxin disulfide + H2O <=> Thioredoxin + ADP (R02017, EC 1.17.4.1). Catalysed by ribonucleoside-diphosphate reductase alpha chain: nrdB2, nrdB1; ribonucleoside-diphosphate reductase beta chain: nrdA.
2. dADP => dATP. ATP + dADP <=> ADP + dATP (R01137, EC 2.7.4.6). Catalysed by nucleoside-diphosphate kinase: ndk.
3. New starting compound: GDP => dGDP. dGDP + Thioredoxin disulfide + H2O <=> GDP + Thioredoxin (R02019, EC 1.17.4.1). Catalysed by ribonucleoside-diphosphate reductase alpha chain: nrdB2, nrdB1; ribonucleoside-diphosphate reductase beta chain: nrdA.
4. dGDP => dGTP. ATP + dGDP <=> ADP + dGTP (R01857, EC 2.7.4.6). Catalysed by nucleoside-diphosphate kinase: ndk.
5. New starting compound: CDP => dCDP. dCDP + Thioredoxin disulfide + H2O <=> Thioredoxin + CDP (R02024, EC 1.17.4.1). Catalysed by ribonucleoside-diphosphate reductase alpha chain: nrdB2, nrdB1; ribonucleoside-diphosphate reductase beta chain: nrdA.
6. dCDP <=> dCTP. ATP + dCDP <=> ADP + dCTP (R02326, EC 2.7.4.6). Catalysed by nucleoside-diphosphate kinase: ndk.
7. New starting compound: UDP => dUDP. Reaction R02018 (nrdB2, nrdB1, nrdA), as in step 1 of module M00938.
8. dUDP <=> dUTP. Reaction R02331 (ndk), as in step 2 of module M00938.

[Further reactions]
- Uracil => UMP. UMP + Diphosphate <=> Uracil + 5-Phospho-alpha-D-ribose 1-diphosphate (R00966, EC 2.4.2.9). Catalysed by uracil phosphoribosyltransferase: VNG_2305C.
- UMP => Uridine. UMP + H2O <=> Uridine + Orthophosphate (R00963, EC 3.1.3.5). Catalysed by 5'/3'-nucleotidase: surE (VNG_1241G).
- Uridine => UMP. ATP + Uridine <=> ADP + UMP (R00964, EC 2.7.1.48). Catalysed by uridine kinase: urk (VNG_1219G).
- Uridine => UMP. UTP + Uridine <=> UDP + UMP (R00967). Catalysed by uridine kinase: urk.
- Uridine => UMP. GTP + Uridine <=> GDP + UMP (R00968, EC 2.7.1.48). Catalysed by uridine kinase: urk.
- Uridine => UMP. ITP + Uridine <=> IDP + UMP (R00970). Catalysed by uridine kinase: urk.
- Uridine <=> Uracil. Uridine + Orthophosphate <=> Uracil + alpha-D-Ribose 1-phosphate (R01876, EC 2.4.2.3). Catalysed by uridine phosphorylase: udp2 (VNG_0893G).
- Uridine => UMP. dGTP + Uridine <=> dGDP + UMP (R01880). Catalysed by uridine kinase: urk.
- Uridine => UMP. dTTP + Uridine <=> dTDP + UMP (R02097). Catalysed by uridine kinase: urk.
- Uridine => UMP. dCTP + Uridine <=> dCDP + UMP (R02327). Catalysed by uridine kinase: urk.
- Uridine => UMP. dUTP + Uridine <=> dUDP + UMP (R02332). Catalysed by uridine kinase: urk.
- dUMP => dUDP. ATP + dUMP <=> ADP + dUDP (R02098, EC 2.7.4.9). Catalysed by dTMP kinase: tmk.
- dUMP => Deoxyuridine. dUMP + H2O <=> Deoxyuridine + Orthophosphate (R02102, EC 3.1.3.5). Catalysed by 5'/3'-nucleotidase: surE.
- Deoxyuridine => dUMP. ATP + Deoxyuridine <=> ADP + dUMP (R02099, EC 2.7.1.21). Catalysed by thymidine kinase: tdk (VNG_1515G).
- Deoxyuridine <=> Uracil. Deoxyuridine + Orthophosphate <=> Uracil + 2-Deoxy-D-ribose 1-phosphate (R02484, EC 2.4.2.3). Catalysed by uridine phosphorylase: udp2.
- dTMP => Thymidine. dTMP + H2O <=> Thymidine + Orthophosphate (R01569, EC 3.1.3.5). Catalysed by 5'/3'-nucleotidase: surE.
- Thymidine => dTMP. ATP + Thymidine <=> ADP + dTMP (R01567, EC 2.7.1.21). Catalysed by thymidine kinase: tdk.
- Cytidine => CMP. ATP + Cytidine <=> ADP + CMP (R00513, EC 2.7.1.48). Catalysed by uridine kinase: urk.
- CMP => Cytidine. CMP + H2O <=> Cytidine + Orthophosphate (R00511, EC 3.1.3.5). Catalysed by 5'/3'-nucleotidase: surE.
- Cytidine => CMP. UTP + Cytidine <=> UDP + CMP (R00516). Catalysed by uridine kinase: urk.
- CMP <=> CDP. ATP + CMP <=> ADP + CDP (R00512, EC 2.7.4.25). Catalysed by CMP/dCMP kinase: cmk (VNG_1727G).
- dCMP => Deoxycytidine. dCMP + H2O <=> Deoxycytidine + Orthophosphate (R01664, EC 3.1.3.5). Catalysed by 5'/3'-nucleotidase: surE.
- dCMP <=> dCDP. ATP + dCMP <=> ADP + dCDP (R01665, EC 2.7.4.25). Catalysed by CMP/dCMP kinase: cmk.
- 2'-Deoxy-5-hydroxymethylcytidine-5'-diphosphate => 2'-Deoxy-5-hydroxymethylcytidine-5'-triphosphate. 2'-Deoxy-5-hydroxymethylcytidine-5'-diphosphate + ATP <=> 2'-Deoxy-5-hydroxymethylcytidine-5'-triphosphate + ADP (R00139, EC 2.7.4.6). Catalysed by nucleoside-diphosphate kinase: ndk.
- Deoxycytidine => Deoxyuridine. Deoxycytidine + H2O <=> Deoxyuridine + Ammonia (R02485, EC 3.5.4.5). Catalysed by cytidine deaminase: cda (VNG_0896G).
- dCTP => dUTP. dCTP + H2O <=> dUTP + Ammonia (R02325, EC 3.5.4.13). Catalysed by dCTP deaminase: dtd (VNG_0245G).
- Cytidine => CMP. GTP + Cytidine <=> GDP + CMP (R00517, EC 2.7.1.48). Catalysed by uridine kinase: urk.
- Cytidine => CMP. dATP + Cytidine <=> dADP + CMP (R01548). Catalysed by uridine kinase: urk.
- Cytidine => Uridine. Cytidine + H2O <=> Uridine + Ammonia (R01878, EC 3.5.4.5). Catalysed by cytidine deaminase: cda.
- Cytidine => CMP. dGTP + Cytidine <=> dGDP + CMP (R02091). Catalysed by uridine kinase: urk.
- Cytidine => CMP. dCTP + Cytidine <=> dCDP + CMP (R02371). Catalysed by uridine kinase: urk.
- Cytidine => CMP. dUTP + Cytidine <=> dUDP + CMP (R02372). Catalysed by uridine kinase: urk.
- 3'-UMP => Uridine. 3'-UMP + H2O <=> Uridine + Orthophosphate (R01877, EC 3.1.3.6). Catalysed by 5'/3'-nucleotidase: surE.
- 3'-CMP => Cytidine. 3'-CMP + H2O <=> Cytidine + Orthophosphate (R02370, EC 3.1.3.6). Catalysed by 5'/3'-nucleotidase: surE.

[Compounds on the reference map, across all species]
UDP; DNA; RNA; CMP; CTP; L-Glutamine; UTP; Urea; beta-Alanine; UMP; Uracil; CDP; 5-Phospho-alpha-D-ribose 1-diphosphate; Carbamoyl phosphate; Thymine; Thymidine; 3-Oxopropanoate; dCMP; Orotate; Uridine; (S)-Dihydroorotate; dTDP; dTMP; dUMP; Cytosine; Malonate; 5,6-Dihydrouracil; N-Carbamoyl-L-aspartate; dCTP; dTTP; dUTP; Cytidine; Deoxyuridine; 2-Deoxy-D-ribose 1-phosphate; dCDP; Barbiturate; Deoxycytidine; 3',5'-Cyclic CMP; 3-Hydroxypropanoate; Orotidine 5'-phosphate; Pseudouridine 5'-phosphate; (R)-3-Amino-2-methylpropanoate; dUDP; 3'-UMP; Carbamate; Pseudouridine; Methylmalonate; 2',3'-Cyclic CMP; 2',3'-Cyclic UMP; 5-Methylcytosine; 3-Ureidopropionate; 5-Hydroxymethyldeoxycytidylate; 5-Methylbarbiturate; 3'-CMP; P1,P4-Bis(5'-uridyl) tetraphosphate; 2'-Deoxy-5-hydroxymethylcytidine-5'-diphosphate; 2'-Deoxy-5-hydroxymethylcytidine-5'-triphosphate; 3-Oxo-3-ureidopropanoate; (Z)-3-Ureidoacrylate peracid; (Z)-3-Peroxyaminoacrylate; Aminoacrylate; Ureidoacrylate; 3-Oxo-3-ureidoisobutyrate; (R)-5,6-Dihydrothymine; (R)-3-Ureidoisobutyrate; 3',5'-Cyclic UMP

[Modules complete in this genome]
- De novo pyrimidine biosynthesis, glutamine (+ PRPP) => UMP (M00051)
- Pyrimidine ribonucleotide biosynthesis, UMP => UDP/UTP,CDP/CTP (M00052)
- Deoxyribonucleotide biosynthesis, ADP/GDP/CDP/UDP => dATP/dGTP/dCTP/dUTP (M00053)
- Pyrimidine deoxyribonucleotide biosynthesis, UDP => dTTP (M00938)
- Pentose bisphosphate pathway (nucleoside degradation), archaea, nucleoside/NMP => 3-PGA/glycerone phosphate (M00968)

[Related pathways]
- Pentose phosphate pathway; Arginine biosynthesis; Alanine, aspartate and glutamate metabolism; Valine, leucine and isoleucine degradation; beta-Alanine metabolism
